D-ribose degradation in Salipaludibacillus neizhouensis

Class: Carbohydrate metabolism. Proteins placed by automatic annotation (unreviewed entries).

Sub-pathway: D-ribose 5-phosphate from beta-D-ribopyranose
Step 2 of 2: ribokinase (EC 2.7.1.15). Genes: rbsK (CR203_05100, A0A3A9KJG1)
  D-ribose + ATP = D-ribose 5-phosphate + ADP + H(+) [RHEA:13697]
